inositol diphosphates biosynthesis

Organism: Boechera stricta
Source: BstrictaCyc enzyme list, placed on PMN pathways by enzyme name (computationally predicted pathway/genome database)

Identifier: PWY-6369
Synonyms: diphosphorylated inositol polyphosphates biosynthesis; inositol pyrophosphates biosynthesis
Pathway class: Cyclitol Biosynthesis
Evidence in the reference record: computational

Summary (from the reference record of this pathway):
In the early 1990s, two groups working independently discovered a novel subgroup of the inositol phosphate signaling family in which diphosphate groups are added to D-myo-inositol 1,3,4,5,6-pentakisphosphate and 1D-myo-inositol 1,2,3,4,5,6-hexakisphosphate [PMID 8440693, 8382679], forming compounds that are now known as "inositol pyrophosphates" or "diphosphoinositol polyphosphates" [PMID 16429326]. These molecules have been reported to be involved in the regulation of vesicle trafficking [PMID 12391334], transcription [PMID 12828642], chemotaxis [PMID 13678580], telomere maintenance [PMID 15561716, 15665079], apoptosis [PMID 15533939, 11337497], and DNA repair [PMID 11851397], and to mediate environmental stress responses [PMID 11956213, 15316027, 15342793, 15936174].

The concentration of the molecules appear to be tightly regulated with an extremely rapid turnover [PMID 19326391]. By inhibiting the enzymes that remove the pyrophosphate groups (encoded by NUDT3, NUDT4, NUDT10 and NUDT11) it was possible to calculate that their cellular pools were normally turning over at least 10 times every 40 min [PMID 8343137].

The pathway that leads to the biosynthesis of inositol pyrophosphates has been illucidated. Two main classes of enzymes are involved in yeast and mammals: 5-kinases (encoded in mammals by IP6K1, IP6K2 and IP6K3, and in yeast by KcsI) [PMID 10574768, 11502751] and 1/3 kinases (encoded in mammals by PPIP5K1 and PPIP5K2 and in yeast by Vip1) [PMID 17412958, 18981179].

All of these enzymes can phosphorylate 1D-myo-inositol 1,2,3,4,5,6-hexakisphosphate, generating either 1D-myoinositol 5-diphosphate 1,2,3,4,6-pentakisphosphate (in the case of IP6K) or a mixture of 1D-myo-inositol 1-diphosphate 2,3,4,5,6-pentakisphosphate and 1D-myo-inositol 3-diphosphate 1,2,4,5,6-pentakisphosphate (in the case of PPIP5K). These compounds, which contain a single pyrophosphate, are also known simply as InsP7. In addition, each enzyme class can continue to phosphorylate the product of the other enzyme class, resulting in a mixture of 1D-myo-inositol 1,5-bis(diphosphate) 2,3,4,6-tetrakisphosphate and 3,5-bisdiphosphoinositol-1D-myo-inositol 2,3,4,6-tetrakisphosphate, also known as InsP8 [PMID 18981179].

Another inositol pyrophosphate that is found in cells is a diphospho-1D-myo-inositol tetrakisphosphate, whose exact stereomeric structure has not been defined yet. This compound is synthesized from D-myo-inositol 1,3,4,5,6-pentakisphosphate by the three IP6K [PMID 10827188], as well as the inositol 1,3,4,6-tetrakisphosphate 5-kinase (IPMK) [PMID 11226235].

Reaction steps:
1. ATP + D-myo-inositol 1,3,4,5,6-pentakisphosphate => ADP + phytate + H+ (EC 2.7.1.158; RXN-7163)
   enzyme: inositol-1,3,4,5,6-pentakisphosphate 2-kinase, encoded by Bostr.12659s0061, Bostr.3148s0210
2. ATP + phytate => ADP + 1D-myoinositol 5-diphosphate 1,2,3,4,6-pentakisphosphate (EC 2.7.4.21; 2.7.1.152-RXN)
   enzyme: inositol hexakisphosphate kinase, encoded by Bostr.6701s0001, Bostr.26833s0059, Bostr.13129s0228, Bostr.25074s0001, Bostr.1460s0085, Bostr.2902s0241
3. 1D-myoinositol 5-diphosphate 1,2,3,4,6-pentakisphosphate + ATP => 3,5-bisdiphosphoinositol-1D-myo-inositol 2,3,4,6-tetrakisphosphate + ADP (EC 2.7.4.24; RXN-10979)
   no enzyme is linked to this step in the database
4. ATP + phytate => ADP + 1D-myo-inositol 1-diphosphate 2,3,4,5,6-pentakisphosphate (EC 2.7.4.24; RXN-10972)
   enzyme: inositol hexakisphosphate 1-kinase, encoded by Bostr.6701s0001, Bostr.25074s0001, Bostr.1460s0085, Bostr.2902s0241
   follows step 1
5. 1D-myo-inositol 1-diphosphate 2,3,4,5,6-pentakisphosphate + ATP => 1D-myo-inositol 1,5-bis(diphosphate) 2,3,4,6-tetrakisphosphate + ADP (EC 2.7.4.21, 2.7.4.24; RXN-10974)
   enzyme: 1-diphosphoinositol pentakisphosphate 5-kinase, encoded by Bostr.6701s0001, Bostr.26833s0059, Bostr.13129s0228, Bostr.25074s0001, Bostr.1460s0085, Bostr.2902s0241
6. ATP + phytate + H+ => ADP + 1D-myo-inositol 3-diphosphate 1,2,4,5,6-pentakisphosphate (EC 2.7.4; RXN-10971)
   no enzyme is linked to this step in the database
   follows step 1
7. 1D-myo-inositol 3-diphosphate 1,2,4,5,6-pentakisphosphate + ATP => 3,5-bisdiphosphoinositol-1D-myo-inositol 2,3,4,6-tetrakisphosphate + ADP + H+ (EC 2.7.4.24; RXN-10973)
   no enzyme is linked to this step in the database
8. 1D-myoinositol 5-diphosphate 1,2,3,4,6-pentakisphosphate + ATP => 1D-myo-inositol 1,5-bis(diphosphate) 2,3,4,6-tetrakisphosphate + ADP (EC 2.7.4.24; 2.7.4.24-RXN)
   enzyme: 5-diphosphoinositol-pentakisphosphate 1-kinase, encoded by Bostr.6701s0001, Bostr.25074s0001, Bostr.1460s0085, Bostr.2902s0241
   follows step 2
9. ATP + D-myo-inositol 1,3,4,5,6-pentakisphosphate => a diphospho-1D-myo-inositol tetrakisphosphate + ADP (EC 2.7.1; RXN-4941)
   no enzyme is linked to this step in the database

Genes (8): Bostr.12659s0061, Bostr.3148s0210, Bostr.6701s0001, Bostr.26833s0059, Bostr.13129s0228, Bostr.25074s0001, Bostr.1460s0085, Bostr.2902s0241
